RNA polymerase - Tripterygium wilfordii (thunder duke vine)
KEGG pathway twl03020
Organism: Tripterygium wilfordii (thunder duke vine) (Eukaryotes > Plants > Eudicots > Bittersweet family)
Projected from a reference pathway through KEGG orthologs, so not all of it need apply to this organism.
Class: Genetic Information Processing > Transcription

## Genes
119991075: DNA-directed RNA polymerase I subunit RPA1 [K02999; EC 2.7.7.6]
120008531: DNA-directed RNA polymerase I subunit RPA12 [K03000]
119981365: DNA-directed RNA polymerase I subunit RPA2 [K03002; EC 2.7.7.6]
120003915: DNA-directed RNA polymerase I subunit RPA49 [K03005]
120015594: DNA-directed RNA polymerase II subunit RPB1 [K03006; EC 2.7.7.6]
120007791: DNA-directed RNA polymerases I, II, and III subunit RPABC5 [K03007]
120015735: DNA-directed RNA polymerases II, IV and V subunit 11 [K03008]
119986773: uncharacterized protein LOC119986773 isoform X1 [K03009]
120000822: DNA-directed RNA polymerases II, IV and V subunit 12 [K03009]
120006095: DNA-directed RNA polymerase II subunit RPB2 [K03010; EC 2.7.7.6]
120001242: DNA-directed RNA polymerases II, IV and V subunit 3-like [K03011]
120006482: DNA-directed RNA polymerases II, IV and V subunit 3-like [K03011]
119987173: DNA-directed RNA polymerase II subunit 4-like isoform X1 [K03012]
119988378: DNA-directed RNA polymerases IV and V subunit 4-like [K03012]
120012090: DNA-directed RNA polymerase II subunit 4 [K03012]
119990025: DNA-directed RNA polymerase V subunit 5C [K03013]
119997810: DNA-directed RNA polymerases II and IV subunit 5A [K03013]
119998359: DNA-directed RNA polymerase V subunit 5A-like [K03013]
120006094: DNA-directed RNA polymerases II and IV subunit 5A-like [K03013]
120017163: DNA-directed RNA polymerases II and IV subunit 5A-like isoform X1 [K03013]
119985017: DNA-directed RNA polymerases II, IV and V subunit 6A [K03014]
120003428: DNA-directed RNA polymerases II, IV and V subunit 6A-like [K03014]
119990804: DNA-directed RNA polymerase II subunit RPB7 [K03015]
120014104: DNA-directed RNA polymerase II subunit RPB7-like [K03015]
119988569: DNA-directed RNA polymerases II, IV and V subunit 8B-like [K03016]
120005221: DNA-directed RNA polymerases II, IV and V subunit 8B [K03016]
119997915: DNA-directed RNA polymerases II, IV and V subunit 9B [K03017]
120012342: DNA-directed RNA polymerases II, IV and V subunit 9A-like [K03017]
120012649: DNA-directed RNA polymerases II, IV and V subunit 9A-like [K03017]
120015624: DNA-directed RNA polymerases II, IV and V subunit 9B-like [K03017]
119991609: DNA-directed RNA polymerase III subunit RPC1 [K03018; EC 2.7.7.6]
120000179: DNA-directed RNA polymerase III subunit RPC11 [K03019]
120005692: DNA-directed RNA polymerase III subunit RPC2 [K03021; EC 2.7.7.6]
119983328: DNA-directed RNA polymerase III subunit RPC3 [K03023]
119990621: DNA-directed RNA polymerase III subunit RPC7 [K03024]
119989328: DNA-directed RNA polymerases I and III subunit RPAC1 [K03027]
119991419: DNA-directed RNA polymerase subunit alpha-like [K03040; EC 2.7.7.6]
120015255: DNA-directed RNA polymerase III subunit RPC5 [K14721]
120005339: DNA-directed RNA polymerase IV and V subunit 2 [K16252; EC 2.7.7.6]
119997743: DNA-directed RNA polymerase IV and V subunit 7 [K16253]
120005281: DNA-directed RNA polymerase III subunit RPC9 [K25304]
